Organism: Beta vulgaris subsp. vulgaris
Source: MapMan bin assignment (MapMan store resource 534)

Genes assigned to this bin (2):
- bv1_013760_gxde
- bv2_045710_hsew

MapMan bin: Cell division > cell cycle organisation > sister chromatid separation > spindle assembly checkpoint machinery > checkpoint protein (MAD3/BUBR1)
Identifier: 13.2.5.5.5
Parent bin: Cell division > cell cycle organisation > sister chromatid separation > spindle assembly checkpoint machinery
